A KEGG organism pathway
Organism: Roseimicrobium sp. ORNL1 (Prokaryotes > Bacteria > Verrucomicrobiota > Roseimicrobium)
The steps and any description are KEGG's general ones. This genome's genes are matched to them by orthology.

Reaction sequence 1:
(1) D-Glucose 1-phosphate => dTDP-glucose. dTTP + D-Glucose 1-phosphate <=> Diphosphate + dTDP-glucose (R02328, EC 2.7.7.24). Catalysed by glucose-1-phosphate thymidylyltransferase: rfbA (G5S37_30180).
(2) dTDP-glucose => dTDP-4-oxo-6-deoxy-D-glucose. dTDP-glucose <=> dTDP-4-oxo-6-deoxy-D-glucose + H2O (R06513, EC 4.2.1.46). Catalysed by dTDP-glucose 4,6-dehydratase: G5S37_24270, rfbB (G5S37_30605).
(3) dTDP-4-oxo-6-deoxy-D-glucose <=> dTDP-4-dehydro-beta-L-rhamnose (R06514, EC 5.1.3.13). Catalysed by dTDP-4-dehydrorhamnose 3,5-epimerase: rfbC (G5S37_19895), G5S37_25070, G5S37_26730, G5S37_29775.
(4) dTDP-4-dehydro-beta-L-rhamnose => dTDP-L-rhamnose. dTDP-L-rhamnose + NADP+ <=> dTDP-4-dehydro-beta-L-rhamnose + NADPH + H+ (R02777, EC 1.1.1.133). Catalysed by dTDP-4-dehydrorhamnose reductase: rfbD (G5S37_08765), G5S37_11405.

Name of this pathway: Polyketide sugar unit biosynthesis - Roseimicrobium sp. ORNL1
KEGG pathway roo00523
Class: Metabolism > Metabolism of terpenoids and polyketides

Modules complete in this genome:
- dTDP-L-Rha biosynthesis, Glc-1P => dTDP-L-Rha (M00793)
